Binding and Uptake of Ligands by Scavenger Receptors

Organism: Rattus norvegicus
Source: Reactome R-RNO-2173782; GO: receptor-mediated endocytosis (GO:0006898)

Inferred computationally, by protein orthology, from the curated human pathway; names of forms and residue numbers follow that pathway's proteins.

Evidence (PubMed): 15904923, 218198, 16511968, 19659436, 19388903

Parent pathway: Vesicle-mediated transport
Sub-pathways:
- Scavenging by Class B Receptors
- Scavenging of heme from plasma
- Scavenging by Class H Receptors
- Scavenging by Class A Receptors

Participating genes (sub-pathways included) (136): A0A0G2JY98, A0A0G2JZS9, A0A0G2K980, A0A0G2K9Z5, A0A8I5Y4D3, A0A8I5Y662, A0A8I5Y735, A0A8I5Y7P7, A0A8I5Y817, A0A8I5Y846, A0A8I5Y9R1, A0A8I5Y9S1, A0A8I5YB87, A0A8I5ZMM5, A0A8I5ZN60, A0A8I5ZNF0, A0A8I5ZQ09, A0A8I5ZTK7, A0A8I5ZWR1, A0A8I6A2E5, A0A8I6A583, A0A8I6A6C3, A0A8I6A6W7, A0A8I6A8M8, A0A8I6A938, A0A8I6A9W1, A0A8I6AA60, A0A8I6AAX0, A0A8I6ACJ3, A0A8I6AD89, A0A8I6ADW6, A0A8I6AEB7, A0A8I6AEV5, A0A8I6AFL1, A0A8I6AH36, A0A8I6AHX0, A0A8I6AHX6, A0A8I6AI27, A0A8I6AI41, A0A8I6AII9, A0A8I6AIU4, A0A8I6AJ98, A0A8I6AJF8, A0A8I6AJQ0, A0A8I6AKH5, A0A8I6AKK2, A0A8I6ALW9, A0A8I6AM09, A0A8I6ANN1, A0A8I6ANR9, A0A8I6AP14, A0A8I6AP25, A0A8I6ASK6, A0A8I6AUX9, A0A8I6B265, A0A8I6G2R9, A0A8I6G5H1, A0A8I6G8Z3, A0A8I6GB19, A0A8I6GB78, A0A8I6GB90, A0A8I6GC23, A0A8I6GE36, A0A8I6GHG7, A0A8I6GIW0, AABR07065781.1, AABR07065812.2, AABR07065813.1, Alb, Ambp, Apoa1, Apob, Apoe, Apol2, Apol7bl1, Apol9a, Apol9a-Apol7a, Calr, Cd163, Cd36, D3ZC54, D3ZCD6, D3ZE08, D3ZMY4, D3ZPL2, D3ZWD9, ENSRNOG00000062685, ENSRNOG00000062820, ENSRNOG00000063341, ENSRNOG00000064041, ENSRNOG00000064085, ENSRNOG00000065690, ENSRNOG00000066926, ENSRNOG00000067643, ENSRNOG00000067679, ENSRNOG00000068499, ENSRNOG00000069940, ENSRNOG00000070159, ENSRNOG00000070192, ENSRNOG00000070415, ENSRNOG00000070810, F1LYF1, F1LYM5, F1LYU3, F1M512, Hba1, Hbb-b1, Hmgb1-ps33, Hmgb1-ps34, Hmgb1l2, Hp, Hpx, Hsp90b1, Ighl12, Ighl4, Ighv-ps3, Igkvl13, Iglc1, Igll1, Jchain, LOC108349283, LOC120093169, LOC120093819, Lrp1, M0R692, M0R7Q2, M0RBD5, M0RCL7, M0RDZ5, M0RE02, Msr1, Prdx1, S100a9, Scarb1, Sparc, Stab1